2763660.3 (emmamglass/ProbioticsAndWomensHealth): Glucosinolate biosynthesis
Organism: Feifania hominis
6 reactions and 1 gene.
The model file names no subsystems; reactions are grouped by the subsystem or pathway that their identifiers have in BiGG, VMH, KEGG or MetaCyc, so a group may be only a fragment of its pathway.
Gene identifiers with a prefix, such as cthd:CDO33_00830, appear to be sequence matches in KEGG and can belong to other species.

1. 2-(2'-methylthio)ethylmalate hydroxymutase (rxn13975_c), EC 5.4.4.-
   2-(2'-Methylthio)ethylmalate <=> 3-(2'-Methylthio)ethylmalate  (cytosol)
   Genes: cthd:CDO33_00830

2. 2-(3'-methylthio)heptylmalate hydroxymutase (rxn14156_c), EC 5.4.4.-
   2-(7'-Methylthio)heptylmalate <=> 3-(7'-Methylthio)heptylmalate  (cytosol)
   Genes: cthd:CDO33_00830

3. 2-(3'-methylthio)butylmalate hydroxymutase (rxn14059_c), EC 5.4.4.-
   2-(4'-Methylthio)butylmalate <=> 3-(4'-Methylthio)butylmalate  (cytosol)
   Genes: cthd:CDO33_00830

4. 2-(3'-methylthio)pentylmalate hydroxymutase (rxn14278_c), EC 5.4.4.-
   2-(5'-Methylthio)pentylmalate <=> 3-(5'-Methylthio)pentylmalate  (cytosol)
   Genes: cthd:CDO33_00830

5. 2-(3'-methylthio)hexylmalate hydroxymutase (rxn13995_c), EC 5.4.4.-
   2-(6'-Methylthio)hexylmalate <=> 3-(6'-Methylthio)hexylmalate  (cytosol)
   Genes: cthd:CDO33_00830

6. 2-(3'-methylthio)propylmalate hydroxymutase (rxn14248_c), EC 5.4.4.-
   2-(3'-Methylthio)propylmalate <=> 3-(3'-Methylthio)propylmalate  (cytosol)
   Genes: cthd:CDO33_00830